MapMan bin: Carbohydrate metabolism > starch metabolism
Species: Magnolia biondii
Database: MapMan bin assignment (PLAZA 5.0)
Identifier: 3.2
Parent bin: Carbohydrate metabolism
Child terms with annotated genes: Carbohydrate metabolism > starch metabolism > granule initiation (2); Carbohydrate metabolism > starch metabolism > biosynthesis (19); Carbohydrate metabolism > starch metabolism > degradation (15)

Carbohydrate metabolism > starch metabolism > granule initiation (2):
MBI05_g12576_MAGBIO, MBI19_g45279_MAGBIO

Carbohydrate metabolism > starch metabolism > biosynthesis (19):
MBI06_g36047_MAGBIO, MBI02_g15396_MAGBIO, MBI07_g37056_MAGBIO, MBI08_g24272_MAGBIO, MBI15_g41440_MAGBIO, MBI14_g37688_MAGBIO, MBI18_g03878_MAGBIO, MBI10_g47718_MAGBIO, MBI10_g06728_MAGBIO, MBI17_g12003_MAGBIO, MBI07_g07819_MAGBIO, MBI16_g18205_MAGBIO, MBI12_g20131_MAGBIO, MBI02_g05872_MAGBIO, MBI05_g34358_MAGBIO, MBI04_g22062_MAGBIO, MBI17_g13562_MAGBIO, MBI18_g28935_MAGBIO, MBI10_g29397_MAGBIO

Carbohydrate metabolism > starch metabolism > degradation (15):
MBI05_g43693_MAGBIO MBI18_g29028_MAGBIO MBI19_g45589_MAGBIO MBI16_g27903_MAGBIO MBI18_g42097_MAGBIO MBI03_g38978_MAGBIO MBI04_g20744_MAGBIO MBI16_g05631_MAGBIO MBI07_g47700_MAGBIO MBI18_g28069_MAGBIO MBI15_g31902_MAGBIO MBI16_g14597_MAGBIO MBI02_g10704_MAGBIO MBI05_g12851_MAGBIO MBI04_g30781_MAGBIO
